Organism: Citrus clementina
Source: MapMan bin assignment (PLAZA 5.0)

Genes assigned to this bin (1):
- LOC18045581 (SEC12-like protein 1)

MapMan bin: Nutrient uptake > phosphorus assimilation > phosphate uptake > phosphate transporter trafficking factor (PHF1)
Identifier: 25.3.2.3
Parent bin: Nutrient uptake > phosphorus assimilation > phosphate uptake
